Organism: Halosaccharopolyspora lacisalsi. Proteins placed by automatic annotation (unreviewed entries).

Sub-pathway: S-adenosylmethioninamine from S-adenosyl-L-methionine
Step 1 of 1: adenosylmethionine decarboxylase (EC 4.1.1.50). Genes: speH (FHX42_000466, A0A839DUR3)
  S-adenosyl-L-methionine + H(+) = S-adenosyl 3-(methylsulfanyl)propylamine + CO2 [RHEA:15981]

Pathway: S-adenosylmethioninamine biosynthesis (amine and polyamine biosynthesis) in Halosaccharopolyspora lacisalsi.
